Solute transport > carrier-mediated transport > DMT superfamily > NST-TPT group > nucleotide sugar transporter (UUAT)
Durio zibethinus, MapMan bin assignment (PLAZA 5.0)

Identifier: 24.2.1.1.11
Parent bin: Solute transport > carrier-mediated transport > DMT superfamily > NST-TPT group

Genes assigned to this bin (11):
Duzib068G1194 Duzib084G1163 Duzib093G0397 Duzib106G1838 Duzib106G1889 Duzib114G0086 Duzib128G0349 Duzib128G1712 Duzib128G1734 Duzib170G0737 Duzib205G1776
